Organism: Micromonospora inaquosa. Proteins placed by automatic annotation (unreviewed entries).

Sub-pathway: AMP from IMP
Step 1 of 2: adenylosuccinate synthase (EC 6.3.4.4). Genes: purA (DLJ59_25810, A0A3N9WEN6), DLJ59_02435 (A0A3N9X4U3)
  IMP + L-aspartate + GTP = N(6)-(1,2-dicarboxyethyl)-AMP + GDP + phosphate + 2 H(+) [RHEA:15753]
Step 2 of 2: adenylosuccinate lyase (EC 4.3.2.2). Genes: DLJ59_29345 (A0A3N9W8Y9)
  N(6)-(1,2-dicarboxyethyl)-AMP = fumarate + AMP [RHEA:16853]
  (2S)-2-[5-amino-1-(5-phospho-beta-D-ribosyl)imidazole-4-carboxamido]succinate = 5-amino-1-(5-phospho-beta-D-ribosyl)imidazole-4-carboxamide + fumarate [RHEA:23920]

Pathway: AMP biosynthesis via de novo pathway (purine metabolism) in Micromonospora inaquosa.
